EMBL GEMs Skermania piniformis NBRC 15059: Membrane Metabolism
Organism: Skermania piniformis NBRC 15059
10 reactions and 3 genes.
The model file names no subsystems; reactions are grouped by the subsystem or pathway that their identifiers have in BiGG, VMH, KEGG or MetaCyc, so a group may be only a fragment of its pathway.

1. FASm220
   3 H+ + (S)-Methylmalonyl-CoA + 2 NADPH + Arachidic acid -> CO2 + CoA + H2O + 2 NADP+ + Methyl behenic acid  (cytosol)
   Genes: WP_083530140.1

2. FASm240
   3 H+ + (S)-Methylmalonyl-CoA + 2 NADPH + Methyl behenic acid -> CO2 + CoA + H2O + 2 NADP+ + Dimethyl lignoceric acid  (cytosol)
   Genes: WP_083530140.1

3. FASm260
   3 H+ + (S)-Methylmalonyl-CoA + 2 NADPH + Dimethyl lignoceric acid -> CO2 + CoA + H2O + 2 NADP+ + Tri-methyl hexacosanoate  (cytosol)
   Genes: WP_083530140.1

4. FASm280
   3 H+ + (S)-Methylmalonyl-CoA + 2 NADPH + Tri-methyl hexacosanoate -> CO2 + CoA + H2O + 2 NADP+ + Tetra-methyl octacosanoate  (cytosol)
   Genes: WP_083530140.1

5. PDIMAS
   2 H+ + 2 Tetra-methyl octacosanoate + Phthiocerol A -> 2 H2O + Phthiocerol dimycocerosate A (Mtb)  (cytosol)
   Genes: WP_066469699.1

6. ARACHTA
   Acyl carrier protein + Arachidyl coenzyme A <-> CoA + Eicosanoyl-ACP (n-C20:0)  (cytosol)

7. PREPTHS
   14 H+ + 2 Malonyl-CoA + 2 (S)-Methylmalonyl-CoA + 10 NADPH + Eicosanoyl-ACP (n-C20:0) -> 2 CO2 + 4 CoA + 5 H2O + 10 NADP+ + Phthiocerol precursor bound ACP  (cytosol)
   Genes: WP_083530128.1 and WP_083530140.1

8. PREPHACPH
   H2O + Phthiocerol precursor bound ACP -> Acyl carrier protein + H+ + Phthiocerol precursor  (cytosol)

9. PHTHDLS
   H+ + Phthiocerol precursor -> CO2 + Phthiodolone  (cytosol)

10. PHTHS
   S-Adenosyl-L-methionine + NADPH + Phthiodolone -> S-Adenosyl-L-homocysteine + NADP+ + Phthiocerol A  (cytosol)